One subsystem of 1499973.35 (emmamglass/ProbioticsAndWomensHealth), a genome-scale metabolic model of Escherichia marmotae: 3 reactions and 10 genes.
The model file names no subsystems; reactions are grouped by the subsystem or pathway that their identifiers have in BiGG, VMH, KEGG or MetaCyc, so a group may be only a fragment of its pathway.
The model names genes by KEGG entries, such as ema:C1192_00075. These are probably homologs, not this organism's own genes.

reaction | equation | compartment | EC | gene rule | PMID
rxn07725 | (6Z,9Z,12Z,15Z,18Z,21Z)-3-Hydroxytetracosahexa-6,9,12,15,18,21- enoyl-CoA <-> (2E,6Z,9Z,12Z,15Z,18Z,21Z)-Tetracosahepta-2,6,9,12,15,18,21-enoyl- CoA + H2O | cytosol | 4.2.1.- | ema:C1192_00075 or ema:C1192_16285 | -
rxn07741 | (6Z,9Z,12Z,15Z,18Z)-3-Hydroxytetracosapenta-6,9,12,15,18-enoyl-CoA <-> (2E,6Z,9Z,12Z,15Z,18Z)-Tetracosahexa-2,6,9,12,15,18-enoyl-CoA + H2O | cytosol | 4.2.1.- | ema:C1192_00075 or ema:C1192_16285 | -
rxn07573 | 3-Oxostearoyl-CoA + NADPH + H+ <-> 3-Hydroxystearoyl-CoA + NADP | cytosol | 1.1.1.- | cdn:BN940_01441 or pej:FYC62_16420 or dwd:DSCW_59070 or pkd:F8A10_05530 or eoh:ECO103_5003 or ftq:RO31_1330 or pig:EGT29_25455 or ema:C1192_06800 | -

Genes: ema:C1192_00075, ema:C1192_16285, cdn:BN940_01441, pej:FYC62_16420, dwd:DSCW_59070, pkd:F8A10_05530, eoh:ECO103_5003, ftq:RO31_1330, pig:EGT29_25455, ema:C1192_06800

Subsystem: Biosynthesis of unsaturated fatty acids